Spermidine biosynthesis in Nocardia transvalensis

Class: Amine and polyamine biosynthesis. Proteins placed by automatic annotation (unreviewed entries).

Sub-pathway: spermidine from putrescine
Step 1 of 1: spermidine synthase (EC 2.5.1.16). Genes: speE (BJY24_000170, A0A7W9P8U0)
  S-adenosyl 3-(methylsulfanyl)propylamine + putrescine = S-methyl-5'-thioadenosine + spermidine + H(+) [RHEA:12721]
